L-histidine biosynthesis in Thalassococcus profundi

Class: Amino-acid biosynthesis. Proteins placed by automatic annotation (unreviewed entries).

Sub-pathway: L-histidine from 5-phospho-alpha-D-ribose 1-diphosphate
Step 1 of 9: ATP phosphoribosyltransferase (EC 2.4.2.17). Genes: DU478_15450 (A0A369TJ78)
  1-(5-phospho-beta-D-ribosyl)-ATP + diphosphate = 5-phospho-alpha-D-ribose 1-diphosphate + ATP [RHEA:18473]
Step 2 of 9: phosphoribosyl-ATP diphosphatase (EC 3.6.1.31). Genes: hisE (DU478_17830, A0A369THI4)
  1-(5-phospho-beta-D-ribosyl)-ATP + H2O = 1-(5-phospho-beta-D-ribosyl)-5'-AMP + diphosphate + H(+) [RHEA:22828]
Step 3 of 9: phosphoribosyl-AMP cyclohydrolase (EC 3.5.4.19); phosphoribosyl-ATP diphosphatase (EC 3.6.1.31). Genes: hisI (DU478_06600, A0A369TQ45)
  1-(5-phospho-beta-D-ribosyl)-5'-AMP + H2O = 1-(5-phospho-beta-D-ribosyl)-5-[(5-phospho-beta-D-ribosylamino)methylideneamino]imidazole-4-carboxamide [RHEA:20049]
  1-(5-phospho-beta-D-ribosyl)-ATP + H2O = 1-(5-phospho-beta-D-ribosyl)-5'-AMP + diphosphate + H(+) [RHEA:22828]
Step 4 of 9: 1-(5-phosphoribosyl)-5-[(5-phosphoribosylamino)methylideneamino]imidazole-4-carboxamide isomerase (EC 5.3.1.16). Genes: hisA (DU478_17815, A0A369THQ6)
  1-(5-phospho-beta-D-ribosyl)-5-[(5-phospho-beta-D-ribosylamino)methylideneamino]imidazole-4-carboxamide = 5-[(5-phospho-1-deoxy-D-ribulos-1-ylimino)methylamino]-1-(5-phospho-beta-D-ribosyl)imidazole-4-carboxamide [RHEA:15469]
Step 5 of 9: imidazole glycerol-phosphate synthase (EC 4.3.2.10). Genes: hisF (DU478_17825, A0A369THV1)
  5-[(5-phospho-1-deoxy-D-ribulos-1-ylimino)methylamino]-1-(5-phospho-beta-D-ribosyl)imidazole-4-carboxamide + L-glutamine = D-erythro-1-(imidazol-4-yl)glycerol 3-phosphate + 5-amino-1-(5-phospho-beta-D-ribosyl)imidazole-4-carboxamide + L-glutamate + H(+) [RHEA:24793]
Step 5 of 9: imidazole glycerol-phosphate synthase (EC 4.3.2.10); glutaminase (EC 3.5.1.2). Genes: hisH (DU478_17795, A0A369TJJ0)
  5-[(5-phospho-1-deoxy-D-ribulos-1-ylimino)methylamino]-1-(5-phospho-beta-D-ribosyl)imidazole-4-carboxamide + L-glutamine = D-erythro-1-(imidazol-4-yl)glycerol 3-phosphate + 5-amino-1-(5-phospho-beta-D-ribosyl)imidazole-4-carboxamide + L-glutamate + H(+) [RHEA:24793]
  L-glutamine + H2O = L-glutamate + NH4(+) [RHEA:15889]
Step 6 of 9: imidazoleglycerol-phosphate dehydratase (EC 4.2.1.19). Genes: hisB (DU478_17790, A0A369THM3)
  D-erythro-1-(imidazol-4-yl)glycerol 3-phosphate = 3-(imidazol-4-yl)-2-oxopropyl phosphate + H2O [RHEA:11040]
Step 7 of 9: histidinol-phosphate transaminase (EC 2.6.1.9). Genes: hisC (DU478_00910, A0A369TUE4)
  L-histidinol phosphate + 2-oxoglutarate = 3-(imidazol-4-yl)-2-oxopropyl phosphate + L-glutamate [RHEA:23744]
Step 9 of 9: histidinol dehydrogenase (EC 1.1.1.23). Genes: hisD (DU478_18300, A0A369TPL7)
  L-histidinol + 2 NAD(+) + H2O = L-histidine + 2 NADH + 3 H(+) [RHEA:20641]
